(R)-pantothenate biosynthesis in Marinobacter confluentis

Class: Cofactor biosynthesis. Proteins placed by automatic annotation (unreviewed entries).

Sub-pathway: (R)-pantoate from 3-methyl-2-oxobutanoate
Step 1 of 2: 3-methyl-2-oxobutanoate hydroxymethyltransferase (EC 2.1.2.11). Genes: panB (E5Q11_16090, A0A4Z1BGE7)
  (6R)-5,10-methylene-5,6,7,8-tetrahydrofolate + 3-methyl-2-oxobutanoate + H2O = 2-dehydropantoate + (6S)-5,6,7,8-tetrahydrofolate [RHEA:11824]
Step 2 of 2: 2-dehydropantoate 2-reductase (EC 1.1.1.169). Genes: E5Q11_00760 (A0A4Z1BUH5), E5Q11_05300 (A0A4Z1BXS8)
  (R)-pantoate + NADP(+) = 2-dehydropantoate + NADPH + H(+) [RHEA:16233]

Sub-pathway: (R)-pantothenate from (R)-pantoate and beta-alanine
Step 1 of 1: pantoate--beta-alanine ligase (AMP-forming) (EC 6.3.2.1). Genes: panC (E5Q11_16085, A0A4Z1C6X9)
  (R)-pantoate + beta-alanine + ATP = (R)-pantothenate + AMP + diphosphate + H(+) [RHEA:10912]
